Organism: Nesidiocoris tenuis. Proteins placed by automatic annotation (unreviewed entries).

Member: protein xylosyltransferase (EC 2.4.2.26). Genes: NTEN_LOCUS7051 (A0A6H5GCR2)
  L-seryl-[protein] + UDP-alpha-D-xylose = 3-O-(beta-D-xylosyl)-L-seryl-[protein] + UDP + H(+) [RHEA:50192]

Pathway: chondroitin sulfate biosynthesis (glycan metabolism) in Nesidiocoris tenuis.
